Organism: Gossypium hirsutum
Source: MapMan bin assignment (PLAZA 5.0)

Receptor protein (2):
Gohir.A06G023900 Gohir.D06G021000

Transducer (6):
Gohir.A10G036700, Gohir.A06G131200, Gohir.D12G091900, Gohir.A12G077800, Gohir.D06G137250, Gohir.D10G037300

Modulator (18):
Gohir.A05G394900, Gohir.A05G088000, Gohir.D08G255500, Gohir.A08G235100, Gohir.A10G237100, Gohir.D05G089100, Gohir.D13G010100, Gohir.D13G212400, Gohir.A09G135200, Gohir.D05G007300, Gohir.D10G248800, Gohir.A05G006400, Gohir.A13G009400, Gohir.A13G207900, Gohir.A05G304400, Gohir.D09G131800, Gohir.D05G303400, Gohir.D04G020200

Transducer (6):
Gohir.A11G056500, Gohir.A11G224500, Gohir.A11G224600, Gohir.D11G060700, Gohir.D11G235966, Gohir.D11G236032

Transducer (5):
Gohir.A05G021300, Gohir.A06G060800, Gohir.D05G022733, Gohir.D05G022800, Gohir.D06G059200

MapMan bin: Phytohormone action > strigolactone > perception and signal transduction
Identifier: 11.9.2
Parent bin: Phytohormone action > strigolactone
Child terms with annotated genes: Phytohormone action > strigolactone > perception and signal transduction > receptor protein (D14) (2); Phytohormone action > strigolactone > perception and signal transduction > signal transducer (MAX2) (6); Phytohormone action > strigolactone > perception and signal transduction > signal modulator (SMXL) (18); Phytohormone action > strigolactone > perception and signal transduction > signal transducer (KUF1) (6); Phytohormone action > strigolactone > perception and signal transduction > signal transducer (DLK2) (5)
